Pathway: Chlorocyclohexane and chlorobenzene degradation - Pseudomonas siliginis
KEGG pathway psii00361
Organism: Pseudomonas siliginis (Prokaryotes > Bacteria > other Gammaproteobacteria > Pseudomonas)
Genes are placed on KEGG's reference pathway by orthology. The organism may not use every step.
Only part of this genome's gene assignments is listed here.
Class: Metabolism > Xenobiotics biodegradation and metabolism

## Reactions
Chloroacetic acid => Glycolate. Chloroacetic acid + H2O <=> Glycolate + Hydrochloric acid (R05287, EC 3.8.1.2). Catalysed by 2-haloacid dehalogenase: NF676_18115.
